Mitochondrial carrier deficiency associated with shuttle disturbances
Organism: Pan troglodytes. WikiPathways WP5507.
This pathway was inferred from Homo sapiens pathway WP5507.gpml (WP5507_r140670) with a 100.0% conversion rate.
Classified as: disease pathway; glycine metabolic pathway; glutamine metabolic pathway; breast cancer; cancer pathway; triple-receptor negative breast cancer; amino acid metabolic disorder; serine metabolic pathway; amino acid metabolic pathway

Amino acid metabolism in triple-negative breast cancer cells. The glutamine, serine and glycine metabolic pathways are significantly upregulated. The upregulated expression of key genes within the glutamine, serine and glycine metabolic pathways have also been observed in triple-negative breast cancer cells. Associated to the main shuttles described in figure 43.2 in the second edition of "Physician’s Guide to the Diagnosis, Treatment, and Follow-Up of Inherited Metabolic Diseases" by Blau et al.

How the pathway is wired (the order is not curated; it follows the arrows of the diagram):
1. Aspartate + DEE82 <=> Oxaloacetate + Glutamate + 2-oxoglutarate (catalysed by GOT2; Rhea 21827)
2. Oxaloacetate leads to [TCA cycle]
3. [TCA cycle] leads to [Oxidative phosphorylation]
4. Glutamate + H⁺ + DEE3 is converted to Glutamate + H⁺ (catalysed by SLC25A22; Rhea 70958)
5. Glutamate + Aspartate leads to Glutamate + Aspartate (promoted by SLC25A12, SLC25A13, CTLN2; NICCD, DEE39; Rhea 70786)
6. Glutamate is converted to 2-oxoglutarate (catalysed by GLUD1; Rhea 11613; Maybe also reversed reaction possible through GLUD1, GLUD1 can use both NAD(H) and NADP(H) which are different RHEA entries)
7. 2-oxoglutarate leads to [TCA cycle]

Members (5): GOT2, SLC25A22, SLC25A12, SLC25A13, GLUD1

Compounds: H⁺ (CHEBI:24636), Glutamate (PubChem-compound 33032), Aspartate (CHEBI:29995), Oxaloacetate (HMDB0000223), 2-oxoglutarate (HMDB0000208)

Linked pathways: TCA cycle; Oxidative phosphorylation
Diagram labels: Mitochondrion; Cytoplasm
Notes on components:
- SLC25A22: Mitochondrial membrane transporter
- SLC25A12: Mitochondrial membrane transporter
- SLC25A13: Mitochondrial membrane transporter
References:
- Bhutia YD et al. (2015) Amino Acid transporters in cancer and their relevance to "glutamine addiction": novel targets for the design of a new class of anticancer drugs. Cancer Res. PMID 25855379
- Kim SK et al. (2014) Differential expression of enzymes associated with serine/glycine metabolism in different breast cancer subtypes. PLoS One. PMID 24979213
- Christiaan F. Labuschagne et al. (2014) Serine, but Not Glycine, Supports One-Carbon Metabolism and Proliferation of Cancer Cells https://doi.org/10.1016/j.celrep.2014.04.045. DOI 10.1016/j.celrep.2014.04.045
- Wang Z et al. (2020) Metabolic reprogramming in triple-negative breast cancer. Cancer Biol Med. PMID 32296576
- Kung HN et al. (2011) Glutamine synthetase is a genetic determinant of cell type-specific glutamine independence in breast epithelia. PLoS Genet. PMID 21852960